# Terpenoid backbone biosynthesis - Moellerella wisconsensis
KEGG pathway mwi00900
Organism: Moellerella wisconsensis (Prokaryotes > Bacteria > Enterobacteria > Moellerella)
Projected from a reference pathway through KEGG orthologs, so not all of it need apply to this organism.
Class: Metabolism > Metabolism of terpenoids and polyketides

C5 isoprenoid biosynthesis, non-mevalonate pathway (module M00096, complete in this genome)
1. D-Glyceraldehyde 3-phosphate + Pyruvate <=> 1-Deoxy-D-xylulose 5-phosphate. Pyruvate + D-Glyceraldehyde 3-phosphate <=> 1-Deoxy-D-xylulose 5-phosphate + CO2 (R05636, EC 2.2.1.7). Catalysed by 1-deoxy-D-xylulose-5-phosphate synthase: dxs (MNY66_13010).
2. 1-Deoxy-D-xylulose 5-phosphate => 2-C-Methyl-D-erythritol 4-phosphate. 2-C-Methyl-D-erythritol 4-phosphate + NADP+ <=> 1-Deoxy-D-xylulose 5-phosphate + NADPH + H+ (R05688, EC 1.1.1.267). Catalysed by 1-deoxy-D-xylulose-5-phosphate reductoisomerase: ispC (MNY66_02765).
3. 2-C-Methyl-D-erythritol 4-phosphate => 4-(Cytidine 5'-diphospho)-2-C-methyl-D-erythritol. 2-C-Methyl-D-erythritol 4-phosphate + CTP <=> 4-(Cytidine 5'-diphospho)-2-C-methyl-D-erythritol + Diphosphate (R05633, EC 2.7.7.60). Catalysed by 2-C-methyl-D-erythritol 4-phosphate cytidylyltransferase: ispD (MNY66_03005).
4. 4-(Cytidine 5'-diphospho)-2-C-methyl-D-erythritol => 2-Phospho-4-(cytidine 5'-diphospho)-2-C-methyl-D-erythritol. 4-(Cytidine 5'-diphospho)-2-C-methyl-D-erythritol + ATP <=> 2-Phospho-4-(cytidine 5'-diphospho)-2-C-methyl-D-erythritol + ADP (R05634, EC 2.7.1.148). Catalysed by 4-diphosphocytidyl-2-C-methyl-D-erythritol kinase: ispE (MNY66_07465).
5. 2-Phospho-4-(cytidine 5'-diphospho)-2-C-methyl-D-erythritol => 2-C-Methyl-D-erythritol 2,4-cyclodiphosphate. 2-Phospho-4-(cytidine 5'-diphospho)-2-C-methyl-D-erythritol <=> 2-C-Methyl-D-erythritol 2,4-cyclodiphosphate + CMP (R05637, EC 4.6.1.12). Catalysed by 2-C-methyl-D-erythritol 2,4-cyclodiphosphate synthase: ispF (MNY66_03010).
6. 2-C-Methyl-D-erythritol 2,4-cyclodiphosphate => 1-Hydroxy-2-methyl-2-butenyl 4-diphosphate. 2-C-Methyl-D-erythritol 2,4-cyclodiphosphate + 2 Reduced ferredoxin <=> 1-Hydroxy-2-methyl-2-butenyl 4-diphosphate + H2O + 2 Oxidized ferredoxin (R08689, EC 1.17.7.1). Catalysed by (E)-4-hydroxy-3-methylbut-2-enyl-diphosphate synthase: ispG (MNY66_10345). Alternatively: 1-Hydroxy-2-methyl-2-butenyl 4-diphosphate + H2O + Oxidized flavodoxin <=> 2-C-Methyl-D-erythritol 2,4-cyclodiphosphate + Reduced flavodoxin (R10859, EC 1.17.7.3). Catalysed by (E)-4-hydroxy-3-methylbut-2-enyl-diphosphate synthase: ispG.
7. 1-Hydroxy-2-methyl-2-butenyl 4-diphosphate => Isopentenyl diphosphate. 1-Hydroxy-2-methyl-2-butenyl 4-diphosphate + 2 Reduced ferredoxin + 2 H+ <=> Isopentenyl diphosphate + 2 Oxidized ferredoxin + H2O (R05884, EC 1.17.7.4). Catalysed by 4-hydroxy-3-methylbut-2-en-1-yl diphosphate reductase: ispH (MNY66_13185).
8. Isopentenyl diphosphate <=> Dimethylallyl diphosphate (R01123, EC 5.3.3.2). Catalysed by isopentenyl-diphosphate Delta-isomerase: idi (MNY66_13520).

C10-C20 isoprenoid biosynthesis, bacteria (module M00364, complete in this genome)
1. Dimethylallyl diphosphate + Isopentenyl diphosphate => Geranyl diphosphate. Dimethylallyl diphosphate + Isopentenyl diphosphate <=> Diphosphate + Geranyl diphosphate (R01658, EC 2.5.1.1). Catalysed by farnesyl diphosphate synthase: ispA (MNY66_13005).
2. Geranyl diphosphate + Isopentenyl diphosphate => trans,trans-Farnesyl diphosphate. Geranyl diphosphate + Isopentenyl diphosphate <=> Diphosphate + trans,trans-Farnesyl diphosphate (R02003, EC 2.5.1.10). Catalysed by farnesyl diphosphate synthase: ispA.
3. trans,trans-Farnesyl diphosphate + Isopentenyl diphosphate => Geranylgeranyl diphosphate. Reaction R02061. No gene is listed for this step.

Further reactions
* trans-Anhydromevalonate 5-phosphate => Isopentenyl phosphate. trans-Anhydromevalonate 5-phosphate <=> Isopentenyl phosphate + CO2 (R12895, EC 4.1.1.126). Catalysed by flavin prenyltransferase: MNY66_09945.
* 1-Hydroxy-2-methyl-2-butenyl 4-diphosphate => Dimethylallyl diphosphate. Dimethylallyl diphosphate + 2 Oxidized ferredoxin + H2O <=> 1-Hydroxy-2-methyl-2-butenyl 4-diphosphate + 2 Reduced ferredoxin + 2 H+ (R08210, EC 1.17.7.4). Catalysed by 4-hydroxy-3-methylbut-2-en-1-yl diphosphate reductase: ispH.
* trans,trans-Farnesyl diphosphate => di-trans,poly-cis-Undecaprenyl diphosphate. trans,trans-Farnesyl diphosphate + 8 Isopentenyl diphosphate <=> di-trans,poly-cis-Undecaprenyl diphosphate + 8 Diphosphate (R06447, EC 2.5.1.31). Catalysed by undecaprenyl diphosphate synthase: uppS (MNY66_02770).
* trans,trans-Farnesyl diphosphate => all-trans-Octaprenyl diphosphate. trans,trans-Farnesyl diphosphate + 5 Isopentenyl diphosphate <=> all-trans-Octaprenyl diphosphate + 5 Diphosphate (R09248, EC 2.5.1.90). Catalysed by octaprenyl-diphosphate synthase: ispB (MNY66_14410).

Modules complete in this genome
* C10-C20 isoprenoid biosynthesis, bacteria (M00364)
* C5 isoprenoid biosynthesis, non-mevalonate pathway (M00096)
